Organism: Medicago truncatula
Source: MapMan bin assignment (PLAZA 5.0)

Genes assigned to this bin (2):
- Medtr1g050750
- Medtr7g089770

MapMan bin: RNA processing > organelle machinery > RNA modification > C-to-U RNA editing > PPR-type RNA editing factor activities > RNA editing factor (POCO)
Identifier: 16.11.3.3.4.20
Parent bin: RNA processing > organelle machinery > RNA modification > C-to-U RNA editing > PPR-type RNA editing factor activities
